Glycosphingolipid biosynthesis - globo and isoglobo series - Culex quinquefasciatus (southern house mosquito)
KEGG pathway cqu00603
Organism: Culex quinquefasciatus (southern house mosquito) (Eukaryotes > Animals > Insects > Diptera)
The steps and any description are KEGG's general ones. This genome's genes are matched to them by orthology.
Class: Metabolism > Glycan biosynthesis and metabolism

Reactions
Lactosylceramide => Globotriaosylceramide. UDP-D-galactose + Lactosylceramide <=> UDP + Globotriaosylceramide (R05960, EC 2.4.1.228). Catalysed by lactosylceramide 4-alpha-galactosyltransferase: CpipJ_CPIJ001089, CpipJ_CPIJ001090, CpipJ_CPIJ001091, CpipJ_CPIJ019406, CpipJ_CPIJ019517.
Globoside => Globotriaosylceramide. H2O + Globoside <=> N-Acetyl-D-galactosamine + Globotriaosylceramide (R05963, EC 3.2.1.52). Catalysed by hexosaminidase: CpipJ_CPIJ001041, CpipJ_CPIJ013476, CpipJ_CPIJ013477, CpipJ_CPIJ016910, CpipJ_CPIJ016911.
Forssman antigen => Globoside. H2O + Forssman antigen <=> N-Acetyl-D-galactosamine + Globoside (R05966, EC 3.2.1.49). Catalysed by alpha-N-acetylgalactosaminidase: CpipJ_CPIJ002066, CpipJ_CPIJ005600.
Globoside => IV4-alpha-Gal-Gb4Cer. UDP-D-galactose + Globoside <=> UDP + IV4-alpha-Gal-Gb4Cer (R11376, EC 2.4.1.228). Catalysed by lactosylceramide 4-alpha-galactosyltransferase: CpipJ_CPIJ001089, CpipJ_CPIJ001090, CpipJ_CPIJ001091, CpipJ_CPIJ019406, CpipJ_CPIJ019517.
NORint => NOR2 antigen. UDP-D-galactose + NORint <=> UDP + NOR2 antigen (R11377, EC 2.4.1.228). Catalysed by lactosylceramide 4-alpha-galactosyltransferase: CpipJ_CPIJ001089, CpipJ_CPIJ001090, CpipJ_CPIJ001091, CpipJ_CPIJ019406, CpipJ_CPIJ019517.
